Pathway: alpha-Linolenic acid metabolism - Virgibacillus phasianinus
KEGG pathway vil00592
Organism: Virgibacillus phasianinus (Prokaryotes > Bacteria > Bacilli > Virgibacillus)
Projected from a reference pathway through KEGG orthologs, so not all of it need apply to this organism.
Class: Metabolism > Lipid metabolism

[Reactions]
  3-Oxo-OPC8-CoA => OPC6-CoA. OPC6-CoA + Acetyl-CoA <=> CoA + 3-Oxo-OPC8-CoA (R07891, EC 2.3.1.16). Catalysed by acetyl-CoA acyltransferase: CFK37_00555, CFK37_11950.
  3-Oxo-OPC6-CoA => OPC4-CoA. OPC4-CoA + Acetyl-CoA <=> CoA + 3-Oxo-OPC6-CoA (R07895, EC 2.3.1.16). Catalysed by acetyl-CoA acyltransferase: CFK37_00555, CFK37_11950.
  3-Oxo-OPC4-CoA => (+)-7-Isojasmonic acid CoA. (+)-7-Isojasmonic acid CoA + Acetyl-CoA <=> CoA + 3-Oxo-OPC4-CoA (R07899, EC 2.3.1.16). Catalysed by acetyl-CoA acyltransferase: CFK37_00555, CFK37_11950.

[Compounds on the reference map, across all species]
Phosphatidylcholine; (9S,13S,15Z)-12-Oxophyto-10,15-dienoate; (9Z,15Z)-(13S)-12,13-Epoxyoctadeca-9,11,15-trienoic acid; (9S,13S,15Z)-12-Oxo-10,11-dihydrophyto-15-enoate; 13(S)-HPOT; (9Z,12Z,15Z)-Octadecatrienoic acid; (-)-Jasmonic acid; 3-Hexenol; Methyl jasmonate; Stearidonic acid; Traumatic acid; Traumatin; 3-Hexenal; 12-Oxo-9(Z)-dodecenoic acid; 13(S)-HOT; (+)-7-Isojasmonic acid; (+)-7-Isomethyljasmonate; Etherolenic acid; Colnelenic acid; 9(S)-HPOT; 9-Oxononanoic acid; 3,6-Nonadienal; 9,10-EOT; 10-OPDA; 9(S)-HOT; OPC8-CoA; trans-2-Enoyl-OPC8-CoA; 3-Oxo-OPC8-CoA; OPC6-CoA; trans-2-Enoyl-OPC6-CoA; 3-Oxo-OPC6-CoA; OPC4-CoA; trans-2-Enoyl-OPC4-CoA; 3-Oxo-OPC4-CoA; (+)-7-Isojasmonic acid CoA; 2(R)-HPOT; 2(R)-HOT; Heptadecatrienal; Norlinolenic acid; Volicitin; 17-Hydroxylinolenic acid; (3Z)-Hex-3-en-1-yl acetate; 9-Hydroxy-12-oxo-10(E),15(Z)-octadecadienoic acid; 9-Hydroxy-12-oxo-15(Z)-octadecenoic acid
